phosphatidylcholine biosynthesis III

Organism: Rosa chinensis
Source: RchinensisCyc enzyme list, placed on PMN pathways by enzyme name (computationally predicted pathway/genome database)

Reactions in order:
1. S-adenosyl-L-methionine + O-phosphoethanolamine => H+ + S-adenosyl-L-homocysteine + N-methylethanolamine phosphate (EC 2.1.1.103; 2.1.1.103-RXN)
   enzyme: phosphoethanolamine N-methyltransferase, encoded by RcHm_v2.0_Chr2g0173431, RcHm_v2.0_Chr6g0286861, RcHm_v2.0_Chr6g0287841, RcHm_v2.0_Chr5g0029261, RcHm_v2.0_Chr3g0488691, RcHm_v2.0_Chr4g0393501, RcHm_v2.0_Chr7g0178471, RcHm_v2.0_Chr1g0368331
2. H+ + N-methylethanolamine phosphate + CTP => CDP-N-methylethanolamine + diphosphate (EC 2.7.7.57; 2.7.7.57-RXN)
   no enzyme is linked to this step in the database
3. CDP-N-methylethanolamine + a 1,2-diacyl-sn-glycerol => a phosphatidyl-N-methylethanolamine + CMP + H+ (EC 2.7.8; RXN4FS-1)
   no enzyme is linked to this step in the database
4. S-adenosyl-L-methionine + a phosphatidyl-N-methylethanolamine => a phosphatidyl-N-dimethylethanolamine + H+ + S-adenosyl-L-homocysteine (EC 2.1.1.71; 2.1.1.71-RXN)
   enzyme: phosphatidyl-N-methylethanolamine N-methyltransferase, encoded by RcHm_v2.0_Chr2g0132951
5. S-adenosyl-L-methionine + a phosphatidyl-N-dimethylethanolamine => a phosphatidylcholine + S-adenosyl-L-homocysteine + H+ (EC 2.1.1.71; RXN4FS-2)
   no enzyme is linked to this step in the database

Genes (9): RcHm_v2.0_Chr2g0173431, RcHm_v2.0_Chr6g0286861, RcHm_v2.0_Chr6g0287841, RcHm_v2.0_Chr5g0029261, RcHm_v2.0_Chr3g0488691, RcHm_v2.0_Chr4g0393501, RcHm_v2.0_Chr7g0178471, RcHm_v2.0_Chr1g0368331, RcHm_v2.0_Chr2g0132951

Identifier: PWY4FS-3
Pathway class: Phosphatidylcholine Biosynthesis
Evidence in the reference record: experimental
References: PMID 16666464, 16666397, 7998981

Summary (from the reference record of this pathway):
Phosphatidylcholine is one of the major constituents of membrane phospholipids (see superpathway of phospholipid biosynthesis II (plants)). The phosphatidylcholine biosynthetic pathways vary among different organisms. There are at least four alternative routes have been reported in plants. Two additional routes were reported in animals[PMID 438165] and bacteria[PMID 10858449]. 1) The Kennedy pathway (phosphatidylcholine biosynthesis I) depends on choline kinase and on the availability of choline. 2) The second pathway (phosphatidylcholine biosynthesis II) depends on three consecutive N-methylation steps that are carried out on phospho-bases, phosphoethanolamine, phospho-N-methylethanolamine, and phospho-N-dimethylethanolamine. 3) The third pathway (depicted here) depends on an initial N-methylation with phospho-base phosphoethanolamine, and followed by two downstream N-methylations on phosphatidyl-bases, phosphatidyl-N-methylethanolamine and phosphatidyl-N-dimethylethanolamine. In plants, phosphatidyl-N-methylethanolamine is believed to be derived from CDP-methylethanolamine, whereas in animals, it is a direct methylation product from phosphatidylethanolamine[PMID 438165]. 4) The forth pathway (phosphatidylcholine biosynthesis IV) depends on two N-methylations with phospho-base phosphoethanolamine and phospho-N-methylethanolamine, followed by a downstream N-methylation on phosphatidyl-base phosphatidyl-N-dimethylethanolamine. Radio tracer experiments with crude cell extracts suggested such a pathway in soybean and carrot [PMID 16666464].
